243061.5 (emmamglass/ProbioticsAndWomensHealth): Glycine, serine and threonine metabolism
Organism: Mycobacterium sherrisii
32 reactions and 63 genes.
The model file names no subsystems; reactions are grouped by the subsystem or pathway that their identifiers have in BiGG, VMH, KEGG or MetaCyc, so a group may be only a fragment of its pathway.
Gene identifiers with a prefix, such as mfj:MFLOJ_18010, appear to be sequence matches in KEGG and can belong to other species.

1. L-O-Phosphoserine phosphohydrolase (rxn30983_c), EC 3.1.3.3
   phosphoserine + H2O -> Phosphate + L-Serine  (cytosol)
   Genes: mfj:MFLOJ_18010

2. Tryptophan Synthase (rxn33994_c), EC 4.2.1.20
   L-Serine + Indoleglycerol phosphate <-> H2O + L-Tryptophan + Glyceraldehyde3-phosphate  (cytosol)
   Genes: mfj:MFLOJ_09830 or mfj:MFLOJ_09840 or pmx:PERMA_0647 or psee:FRP1_09415

3. L-Serine Ammonia-Lyase (rxn32961_c), EC 4.2.1.13, 4.3.1.17, 4.3.1.19
   L-Serine -> NH3 + Pyruvate  (cytosol)
   Genes: mfj:MFLOJ_10280

4. 5,10-Methylenetetrahydrofolate:glycine hydroxymethyltransferase (rxn38130_c), EC 2.1.2.1
   L-Serine + Tetrahydrofolate <-> H2O + Glycine + 5-10-Methylenetetrahydrofolate  (cytosol)
   Genes: mchi:AN480_06685

5. L-Amino Acid Oxidase (rxn38888_c), EC 1.4.3.19, 1.4.3.2, 1.4.3.3
   H2O + O2 + Glycine -> NH3 + H2O2 + Glyoxalate  (cytosol)
   Genes: mfj:MFLOJ_05330 or mmae:MMARE11_24000

6. Glycine-Cleavage Complex (Lipoylprotein), Mitochondrial (rxn30384_c), EC 1.4.4.2
   Glycine + H+ + Lipoylprotein <-> CO2 + S-Aminomethyldihydrolipoylprotein  (cytosol)
   Genes: mfj:MFLOJ_06400

7. S-Aminomethyldihydrolipoylprotein:(6S)-Tetrahydrofolate Aminomethyltransferase (Ammonia-Forming) (rxn06600_c), EC 2.1.2.10
   S-Aminomethyldihydrolipoylprotein + Tetrahydrofolate <-> NH3 + 5-10-Methylenetetrahydrofolate + Dihydrolipolprotein  (cytosol)
   Genes: mfj:MFLOJ_01070 or age:AA314_08926

8. dihydrolipoylprotein:NAD+ oxidoreductase (rxn30386_c), EC 1.8.1.4
   Dihydrolipolprotein + NAD <-> Lipoylprotein + NADH + H+  (cytosol)
   Genes: fln:FLA_0615 or nax:HC341_00455 or gsb:GSUB_12350 or put:PT7_2789 or nsr:NS506_03143 or mfj:MFLOJ_27910 or gfe:Gferi_06340 or cox:E0W60_31765

9. Cdp-Diacylglycerol:L-Serine 3-Phosphatidyltransferase (rxn06044_c), EC 2.7.8.8
   L-Serine + CDP-diacylglycerol <-> CMP + H+ + ps_BS  (cytosol)
   Genes: mfj:MFLOJ_28320

10. L-Serine Hydro-Lyase (Adding Hydrogen Sulfide, L-Cysteine-Forming) (rxn05909_c), EC 4.2.1.22
   L-Serine + H+ + H2S <-> H2O + L-Cysteine  (cytosol)
   Genes: mfj:MFLOJ_47190

11. CYSTATHIONINE-BETA-SYNTHASE-RXN (rxn30635_c), EC 4.2.1.22
   L-Serine + Homocysteine <-> H2O + (2R)-2-azaniumyl-4-{[(2R)-2-azaniumyl-2-carboxylatoethyl]sulfanyl}butanoate  (cytosol)
   Genes: mfj:MFLOJ_47190

12. CYSTAGLY-RXN (rxn30633_c)
   H2O + (2R)-2-azaniumyl-4-{[(2R)-2-azaniumyl-2-carboxylatoethyl]sulfanyl}butanoate -> NH3 + L-Cysteine + 2-Oxobutyrate  (cytosol)

13. Aspartate Kinase (rxn27724_c), EC 2.7.2.4
   ATP + L-Aspartate <-> ADP + 4-Phospho-L-aspartate  (cytosol)
   Genes: mfj:MFLOJ_38950

14. Aspartate-Semialdehyde Dehydrogenase (rxn33374_c), EC 1.2.1.11
   4-Phospho-L-aspartate + NADPH + H+ <-> L-Aspartate4-semialdehyde + NADP + Phosphate  (cytosol)
   Genes: mpa:MAP_0310c or kci:CKCE_0405

15. Homoserine Dehydrogenase (rxn27933_c), EC 1.1.1.3
   L-Homoserine + NAD <-> NADH + H+ + L-Aspartate4-semialdehyde  (cytosol)
   Genes: mfj:MFLOJ_49890

16. Homoserine Dehydrogenase (rxn27932_c), EC 1.1.1.3
   NADP + L-Homoserine <-> NADPH + H+ + L-Aspartate4-semialdehyde  (cytosol)
   Genes: mfj:MFLOJ_49890

17. choline,reduced-ferredoxin:oxygen oxidoreductase (rxn32749_c), EC 1.14.15.7
   Choline + O2 + 2 H+ + 2 Reducedferredoxin <-> Betaine aldehyde + 2 H2O + 2 Oxidizedferredoxin  (cytosol)
   Genes: mfj:MFLOJ_33890 or mvq:MYVA_5444 or mav:MAV_1116 or gba:J421_5229 or mmal:CKJ54_24500 or mye:AB431_22825

18. Betaine-Aldehyde Dehydrogenase (rxn27728_c), EC 1.2.1.8
   H2O + NAD + Betaine aldehyde <-> BET + NADH + 2 H+  (cytosol)
   Genes: hdi:HDIA_4710 or mshg:MSG_00554 or aua:M673_09335 or star:G3545_24405 or anc:GBB76_09075 or azc:AZC_1184 or bbar:RHAL1_02307

19. P-Cumic Alcohol:Nadp+ Oxidoreductase (rxn33145_c), EC 1.2.1.8
   H2O + NADP + Betaine aldehyde <-> NADPH + 2 H+ + BET  (cytosol)
   Genes: hdi:HDIA_4710 or mshg:MSG_00554 or aua:M673_09335 or star:G3545_24405 or anc:GBB76_09075 or azc:AZC_1184 or bbar:RHAL1_02307

20. R09800 (rxn16641_c), EC 3.5.4.44
   Ectoine + H2O <-> (2S)-2-acetamido-4-aminobutanoate  (cytosol)
   Genes: mjr:EB229_24905 or msm:MSMEG_2494 or halo:BWR19_14485 or hadh:FRZ61_08310

21. D-Glycerate Dehydrogenase (rxn27943_c), EC 1.1.1.26, 1.1.1.29, 1.1.1.81
   NAD + Glycerate <-> Hydroxypyruvate + NADH + H+  (cytosol)
   Genes: mfj:MFLOJ_30330 or lch:Lcho_1121

22. D-Glycerate Dehydrogenase (rxn38885_c), EC 1.1.1.79, 1.1.1.81
   NADP + Glycerate <-> NADPH + H+ + Hydroxypyruvate  (cytosol)
   Genes: lch:Lcho_1121

23. Phosphoglycerate Dehydrogenase (rxn31801_c), EC 1.1.1.95
   NAD + 3-Phosphoglycerate <-> 3-Phosphonooxypyruvate + NADH + H+  (cytosol)
   Genes: mir:OCQ_44400 or mmm:W7S_15375 or mamo:A6B35_12440 or mshg:MSG_01576

24. 3Php Transaminase (rxn20630_c), EC 2.6.1.52
   2-Oxoglutarate + phosphoserine <-> L-Glutamate + 3-Phosphonooxypyruvate  (cytosol)
   Genes: mfj:MFLOJ_44570

25. Creatine amidinohydrolase (rxn01142_c), EC 3.5.3.3
   Creatine + H2O -> Urea + Sarcosine  (cytosol)
   Genes: byi:BYI23_C008510 or mey:TM49_10610 or yan:AYJ57_07135 or ppru:FDP22_19585 or djj:COP05_06865

26. SARCOX-RXN (rxn31075_c), EC 1.5.3.1
   Sarcosine + H2O + O2 -> H2O2 + Glycine + Formaldehyde  (cytosol)
   Genes: mfj:MFLOJ_33960 or mshg:MSG_02026

27. Aminoacetone:Oxygen Oxidoreductase(Deaminating) (rxn33386_c), EC 1.4.3.21, 1.4.3.4
   Aminoacetone + H2O + O2 -> NH3 + H2O2 + 2-Oxopropanal  (cytosol)
   Genes: mfj:MFLOJ_47730 or mfj:MFLOJ_20310

28. rxn07840 (rxn07840_c), EC 1.14.11.-, 1.14.11.55
   O2 + 2-Oxoglutarate + Ectoine -> 5-Hydroxyectoine + CO2 + Succinate  (cytosol)
   Genes: mmin:MMIN_04010

29. ATP:L-homoserine O-phosphotransferase (rxn38153_c), EC 2.7.1.39
   ATP + L-Homoserine -> ADP + H+ + O-Phospho-L-homoserine  (cytosol)
   Genes: mfj:MFLOJ_49910

30. O-Phospho-L-homoserine phospho-lyase (adding water) (rxn31088_c), EC 4.2.3.1, 4.2.99.2
   O-Phospho-L-homoserine + H2O -> L-Threonine + Phosphate  (cytosol)
   Genes: mfj:MFLOJ_49900

31. L-serine dehydratase (rxn30143_c), EC 4.3.1.19
   L-Threonine -> NH3 + 2-Oxobutyrate  (cytosol)
   Genes: mfj:MFLOJ_10280

32. L-Threonine:NAD+ oxidoreductase (rxn33043_c), EC 1.1.1.103
   NAD + L-Threonine <-> L-2-Amino-acetoacetate + NADH + H+  (cytosol)
   Genes: ido:I598_0884